# Protein homeostasis > ubiquitin-proteasome system > ubiquitin-fold protein deconjugation > ubiquitin deconjugation > UCH deubiquitinase activities > deubiquitinase (UCH1/2)

Organism: Brassica rapa
Source: MapMan bin assignment (PLAZA 5.0)

Genes assigned to this bin (2):
- BraA03t10095Z
- BraA07t30919Z

Identifier: 19.2.3.1.3.1
Parent bin: Protein homeostasis > ubiquitin-proteasome system > ubiquitin-fold protein deconjugation > ubiquitin deconjugation > UCH deubiquitinase activities
